Oxidative phosphorylation in Vibrio xiamenensis

Class: Energy metabolism. Proteins placed by automatic annotation (unreviewed entries).

Member: cytochrome-c oxidase (EC 7.1.1.9). Genes: SAMN04488136_10564 (A0A1G7YDQ2), SAMN04488136_14135 (A0A1G8GW40)
  4 Fe(II)-[cytochrome c] + O2 + 8 H(+)(in) = 4 Fe(III)-[cytochrome c] + 2 H2O + 4 H(+)(out) [RHEA:11436]
Other members. Genes: SAMN04488136_10561 (A0A1G7YDF2)
